Gluconeogenesis in Peptidiphaga gingivicola

Class: Carbohydrate biosynthesis. Proteins placed by automatic annotation (unreviewed entries).

Member: phosphoenolpyruvate carboxykinase (GTP) (EC 4.1.1.32). Genes: pckG (A4H34_01065, A0A179B350)
  oxaloacetate + GTP = phosphoenolpyruvate + GDP + CO2 [RHEA:10388]
Member: glucose-6-phosphate isomerase (EC 5.3.1.9). Genes: pgi (A4H34_05995, A0A179B6B4)
  alpha-D-glucose 6-phosphate = beta-D-fructose 6-phosphate [RHEA:11816]
Member: triose-phosphate isomerase (EC 5.3.1.1). Genes: tpiA (A4H34_07420, A0A179B6C7)
  D-glyceraldehyde 3-phosphate = dihydroxyacetone phosphate [RHEA:18585]
